A KEGG organism pathway
Organism: Actinomyces massiliensis (Prokaryotes > Bacteria > Actinomycetota > Actinomyces)
Genes are placed on KEGG's reference pathway by orthology. The organism may not use every step.

Genes
  secY (QU670_03685): preprotein translocase subunit SecY [K03076]
  secE (QU670_03305): preprotein translocase subunit SecE [K03073]
  secG (QU670_08325): preprotein translocase subunit SecG [K03075]
  secD (QU670_08990): protein translocase subunit SecD [K03072]
  secF (QU670_08985): protein translocase subunit SecF [K03074]
  QU670_08995: preprotein translocase subunit YajC [K03210]
  yidC (QU670_00035): membrane protein insertase YidC [K03217]
  secA (QU670_10955): preprotein translocase subunit SecA [K03070; EC 7.4.2.8]
  ffh (QU670_05125): signal recognition particle protein [K03106; EC 3.6.5.4]
  ftsY (QU670_05100): signal recognition particle-docking protein FtsY [K03110]
  tatA (QU670_08585): Sec-independent protein translocase subunit TatA [K03116]
  tatC (QU670_08580): twin-arginine translocase subunit TatC [K03118]
  lepB (QU670_05180): signal peptidase I [K03100; EC 3.4.21.89]
  lspA (QU670_05690): signal peptidase II [K03101; EC 3.4.23.36]

The pathway described above: Protein export - Actinomyces massiliensis
KEGG pathway amas03060
Class: Genetic Information Processing > Folding, sorting and degradation
